Target: Serbp1
Organism: Mus musculus (translated from human by orthology)
Identifier: Q9CY58
Protein name: SERPINE1 mRNA-binding protein 1

Regulation collected from pathway and interaction resources:
1. Fbxw7 inhibits Serbp1 [SPIKE; PMID 18541364]
2. Insig1 (Insulin-induced gene 1 protein) inhibits Serbp1 [SPIKE; PMID 18786561]
3. Signalling regulators without a cited paper, each activates Serbp1: Camkk1 [Wang]; Nek2 [PhosphoNetworks, Wang]
4. Foxp3 (Forkhead box protein P3) regulates transcription of Serbp1 [HTRIdb; PMID 20554955]
5. Sox17 represses transcription of Serbp1 [ExTRI, NTNU.Curated, TRRUST, DoRothEA confidence D; PMID 24407731]
6. Usf1 (Upstream stimulatory factor 1) induces transcription of Serbp1 [DoRothEA-A, HTRI, HTRIdb, TRRUST, DoRothEA confidence A; PMID 18234320]
7. Binding partners, no direction known: Chd3 [HINT, HPRD, Lit-BM-17, SPIKE; PMID 12505151, 16169070, 17145710]; Fxyd3 [HPRD, SPIKE; PMID 16169070, 17145710]; Uba2 [BioGRID, HPRD; PMID 16679534]; Vim [HPRD, SPIKE; PMID 16169070, 17145710]